# OB03G41490 targets

Organism: Oryza brachyantha
Source: PlantRegMap
Method: promoter motif matches that lie in conserved elements or pass the FunTFBS conservation filter

Targets with a functional binding site (FunTFBS) (11):
EPlOBRG00000001338, OB12G26040, OB11G11270, OB01G45830, OB04G11090, OB01G21800, OB01G35110, EPlOBRG00000001122, EPlOBRG00000000662, OB02G19190, OB01G29640

Targets with a motif in a conserved element (71):
EPlOBRG00000000025, EPlOBRG00000000639, EPlOBRG00000000718, EPlOBRG00000000771, EPlOBRG00000001291, EPlOBRG00000001687, EPlOBRG00000001688, EPlOBRG00000001689, EPlOBRG00000001690, EPlOBRG00000001691, EPlOBRG00000001694, EPlOBRG00000001696, EPlOBRG00000001824, EPlOBRG00000002105, OB01G10360, OB01G11950, OB01G11960, OB01G14510, OB01G19780, OB01G24690, OB01G36190, OB01G51450, OB01G53520, OB02G11000, OB02G17220,
OB02G25960, OB02G31540, OB02G39580, OB02G40900, OB03G11760, OB03G15920, OB03G19490, OB03G21210, OB03G22790, OB03G22800, OB03G40560, OB04G17710, OB04G20360, OB04G20940, OB04G24140, OB04G26960, OB04G28440, OB04G34380, OB04G36390, OB04G36970, OB05G15620, OB05G16220, OB05G16290, OB05G24910, OB05G25760,
OB05G26810, OB06G25990, OB07G10590, OB07G14030, OB08G11040, OB08G19740, OB08G23010, OB08G24400, OB08G27920, OB08G29750, OB09G18200, OB09G18680, OB09G20010, OB10G12370, OB10G15480, OB10G26240, OB11G14040, OB11G21790, OB12G15410, OB12G20320, OB12G23920
